Glycosaminoglycan biosynthesis - keratan sulfate - Apaloderma vittatum (bar-tailed trogon)
KEGG pathway avit00533
Organism: Apaloderma vittatum (bar-tailed trogon) (Eukaryotes > Animals > Birds > other Telluraves)
Genes are placed on KEGG's reference pathway by orthology. The organism may not use every step.
Class: Metabolism > Glycan biosynthesis and metabolism

Keratan sulfate (KS) is a glycosaminoglycan with the basic disaccharide unit of N-acetyllactosamine, Gal(b1-4)GlcNAc(b1-3), with sulfate esters at C-6 of GlcNAc and Gal residues. There are two types of KS distinguished by the protein linkage: type I for N-linked via the N-glycan core structure and type II for O-linked via the O-glycan core 2 structure.

Genes
CHST4 (104268973): carbohydrate sulfotransferase 4 [K04746; EC 2.8.2.-]
B3GNT2 (104272031): UDP-GlcNAc:betaGal beta-1,3-N-acetylglucosaminyltransferase 2 [K00741; EC 2.4.1.149]
B3GNT7 (104274555): UDP-GlcNAc:betaGal beta-1,3-N-acetylglucosaminyltransferase 7 [K09664; EC 2.4.1.-]
104275467: carbohydrate 6-sulfotransferase 6 [K09671; EC 2.8.2.-]
ST3GAL3 (104275933): CMP-N-acetylneuraminate-beta-1,4-galactoside alpha-2,3-sialyltransferase [K00781; EC 2.4.3.6]
104277655: LOW QUALITY PROTEIN: beta-1,4-galactosyltransferase 1-like [K07966; EC 2.4.1.22, 2.4.1.90, 2.4.1.38, 2.4.1.-]
B4GALT3 (104278919): beta-1,4-galactosyltransferase 3 [K07968; EC 2.4.1.90, 2.4.1.38, 2.4.1.-]
B4GALT4 (104278920): beta-1,4-galactosyltransferase 4 [K07969; EC 2.4.1.90, 2.4.1.275, 2.4.1.-]
104279104: beta-1,4-galactosyltransferase 2 [K07967; EC 2.4.1.22, 2.4.1.90, 2.4.1.38, 2.4.1.-]
ST3GAL1 (104280023): CMP-N-acetylneuraminate-beta-galactosamide- alpha-2,3-sialyltransferase 1 [K00780; EC 2.4.3.2, 2.4.3.4]

Related pathways
N-Glycan biosynthesis; Mucin type O-glycan biosynthesis
